MapMan bin: Solute transport > carrier-mediated transport > MFS superfamily > SP family
Species: Oryza alta
Database: MapMan bin assignment (PLAZA 5.0)
Identifier: 24.2.2.1
Parent bin: Solute transport > carrier-mediated transport > MFS superfamily
Child terms with annotated genes: Solute transport > carrier-mediated transport > MFS superfamily > SP family > hexose transporter (SGB/GlcT) (6); Solute transport > carrier-mediated transport > MFS superfamily > SP family > hexose transporter (VGT) (4); Solute transport > carrier-mediated transport > MFS superfamily > SP family > inositol transporter (INT) (6); Solute transport > carrier-mediated transport > MFS superfamily > SP family > monosaccharide transporter (AZT) (13); Solute transport > carrier-mediated transport > MFS superfamily > SP family > monosaccharide transporter (ERD6) (12); Solute transport > carrier-mediated transport > MFS superfamily > SP family > monosaccharide transporter (STP) (46); Solute transport > carrier-mediated transport > MFS superfamily > SP family > polyol/monosaccharide transporter (PLT) (26)

Solute transport > carrier-mediated transport > MFS superfamily > SP family > hexose transporter (SGB/GlcT) (6):
- GWHGAZTO041340
- GWHGAZTO053151
- GWHGAZTO069331
- GWHGAZTO017669
- GWHGAZTO097637
- GWHGAZTO051211

Solute transport > carrier-mediated transport > MFS superfamily > SP family > hexose transporter (VGT) (4):
- GWHGAZTO010002
- GWHGAZTO027385
- GWHGAZTO062239
- GWHGAZTO077265

Solute transport > carrier-mediated transport > MFS superfamily > SP family > inositol transporter (INT) (6):
GWHGAZTO030430 GWHGAZTO042067 GWHGAZTO079916 GWHGAZTO080107 GWHGAZTO089755 GWHGAZTO089756

Solute transport > carrier-mediated transport > MFS superfamily > SP family > monosaccharide transporter (AZT) (13):
GWHGAZTO012776, GWHGAZTO011941, GWHGAZTO063982, GWHGAZTO021587, GWHGAZTO000298, GWHGAZTO064788, GWHGAZTO061883, GWHGAZTO009596, GWHGAZTO069018, GWHGAZTO063983, GWHGAZTO017303, GWHGAZTO073202, GWHGAZTO021586

Solute transport > carrier-mediated transport > MFS superfamily > SP family > monosaccharide transporter (ERD6) (12):
GWHGAZTO036363, GWHGAZTO085152, GWHGAZTO036229, GWHGAZTO024161, GWHGAZTO036230, GWHGAZTO074336, GWHGAZTO074335, GWHGAZTO012891, GWHGAZTO024166, GWHGAZTO064925, GWHGAZTO085151, GWHGAZTO085258

Solute transport > carrier-mediated transport > MFS superfamily > SP family > monosaccharide transporter (STP) (46):
GWHGAZTO001201, GWHGAZTO003438, GWHGAZTO003439, GWHGAZTO009810, GWHGAZTO012599, GWHGAZTO016657, GWHGAZTO019156, GWHGAZTO019157, GWHGAZTO021642, GWHGAZTO022809, GWHGAZTO029858, GWHGAZTO029859, GWHGAZTO029864, GWHGAZTO029865, GWHGAZTO029872, GWHGAZTO036859, GWHGAZTO041699, GWHGAZTO041914, GWHGAZTO042514, GWHGAZTO044547, GWHGAZTO046921, GWHGAZTO050655, GWHGAZTO050783, GWHGAZTO051353, GWHGAZTO052881,
GWHGAZTO055797, GWHGAZTO055798, GWHGAZTO062080, GWHGAZTO064635, GWHGAZTO068393, GWHGAZTO070766, GWHGAZTO070767, GWHGAZTO079547, GWHGAZTO079549, GWHGAZTO079552, GWHGAZTO079553, GWHGAZTO079554, GWHGAZTO079560, GWHGAZTO085746, GWHGAZTO089423, GWHGAZTO089622, GWHGAZTO090210, GWHGAZTO092059, GWHGAZTO093756, GWHGAZTO097242, GWHGAZTO097786

Solute transport > carrier-mediated transport > MFS superfamily > SP family > polyol/monosaccharide transporter (PLT) (26):
GWHGAZTO000975, GWHGAZTO000977, GWHGAZTO007110, GWHGAZTO012830, GWHGAZTO012832, GWHGAZTO012836, GWHGAZTO015238, GWHGAZTO015249, GWHGAZTO022606, GWHGAZTO022608, GWHGAZTO030600, GWHGAZTO032136, GWHGAZTO032137, GWHGAZTO044753, GWHGAZTO046107, GWHGAZTO046108, GWHGAZTO055930, GWHGAZTO055932, GWHGAZTO059424, GWHGAZTO060524, GWHGAZTO064877, GWHGAZTO067099, GWHGAZTO067122, GWHGAZTO080253, GWHGAZTO092270,
GWHGAZTO092271
